Organism: Pseudooceanicola albus. Proteins placed by automatic annotation (unreviewed entries).

Sub-pathway: 4-methyl-5-(2-phosphoethyl)-thiazole from 5-(2-hydroxyethyl)-4-methylthiazole
Step 1 of 1: hydroxyethylthiazole kinase (EC 2.7.1.50). Genes: thiM (GR170_15140, A0A6L7G702)
  5-(2-hydroxyethyl)-4-methylthiazole + ATP = 4-methyl-5-(2-phosphooxyethyl)-thiazole + ADP + H(+) [RHEA:24212]

Sub-pathway: thiamine phosphate from 4-amino-2-methyl-5-diphosphomethylpyrimidine and 4-methyl-5-(2-phosphoethyl)-thiazole
Step 1 of 1: thiamine phosphate synthase (EC 2.5.1.3). Genes: thiE (GR170_15135, A0A6L7G4X3)
  4-methyl-5-(2-phosphooxyethyl)-thiazole + 4-amino-2-methyl-5-(diphosphooxymethyl)pyrimidine + H(+) = thiamine phosphate + diphosphate [RHEA:22328]
  2-(2-carboxy-4-methylthiazol-5-yl)ethyl phosphate + 4-amino-2-methyl-5-(diphosphooxymethyl)pyrimidine + 2 H(+) = thiamine phosphate + CO2 + diphosphate [RHEA:47848]
  2-[(2R,5Z)-2-carboxy-4-methylthiazol-5(2H)-ylidene]ethyl phosphate + 4-amino-2-methyl-5-(diphosphooxymethyl)pyrimidine + 2 H(+) = thiamine phosphate + CO2 + diphosphate [RHEA:47844]

Not placed at a step:
Member: phosphomethylpyrimidine synthase (EC 4.1.99.17). Genes: thiC (GR170_01615, A0A6L7FZI5)
  5-amino-1-(5-phospho-beta-D-ribosyl)imidazole + S-adenosyl-L-methionine = 4-amino-2-methyl-5-(phosphooxymethyl)pyrimidine + CO + 5'-deoxyadenosine + formate + L-methionine + 3 H(+) [RHEA:24840]
Member: aminopyrimidine aminohydrolase (EC 3.5.99.2). Genes: tenA (GR170_15125, A0A6L7G908)
  4-amino-5-aminomethyl-2-methylpyrimidine + H2O = 4-amino-5-hydroxymethyl-2-methylpyrimidine + NH4(+) [RHEA:31799]
  thiamine + H2O = 5-(2-hydroxyethyl)-4-methylthiazole + 4-amino-5-hydroxymethyl-2-methylpyrimidine + H(+) [RHEA:17509]
Other members. Genes: thiD (GR170_15130, A0A6L7G482)

Pathway: thiamine diphosphate biosynthesis (cofactor biosynthesis) in Pseudooceanicola albus.
